A KEGG organism pathway
Organism: Bison bison bison (American bison) (Eukaryotes > Animals > Mammals > Artiodactyla)
Projected from a reference pathway through KEGG orthologs, so not all of it need apply to this organism.

Genes
* POLE (104997633): DNA polymerase epsilon catalytic subunit A [K02324; EC 2.7.7.7]
* POLE2 (104990241): DNA polymerase epsilon subunit 2 isoform X1 [K02325; EC 2.7.7.7]
* POLE3 (104985145): DNA polymerase epsilon subunit 3 [K02326; EC 2.7.7.7]
* POLD1 (104995747): DNA polymerase delta catalytic subunit [K02327; EC 2.7.7.7]
* POLD2 (104980381): DNA polymerase delta subunit 2 [K02328]
* POLB (104993224): DNA polymerase beta isoform X1 [K02330; EC 2.7.7.7, 4.2.99.-]
* POLG (104989455): LOW QUALITY PROTEIN: DNA polymerase subunit gamma-1 [K02332; EC 2.7.7.7]
* POLG2 (105000485): DNA polymerase gamma 2 [K02333]
* POLD3 (104995121): DNA polymerase delta subunit 3 isoform X1 [K03504]
* POLD4 (104986971): DNA polymerase delta subunit 4 [K03505]
* POLL (105002693): DNA polymerase lambda isoform X1 [K03512; EC 2.7.7.7, 4.2.99.-]
* MUTYH (104994318): A/G-specific adenine DNA glycosylase isoform X1 [K03575; EC 3.2.2.31]
* UNG (104980083): uracil-DNA glycosylase [K03648; EC 3.2.2.27]
* MPG (105001226): DNA-3-methyladenine glycosylase [K03652; EC 3.2.2.21]
* OGG1 (104990129): N-glycosylase/DNA lyase [K03660; EC 3.2.2.-, 4.2.99.18]
* FEN1 (104998708): flap endonuclease 1 [K04799; EC 3.1.-.-]
* PCNA (104986027): proliferating cell nuclear antigen [K04802]
* 104999205: proliferating cell nuclear antigen [K04802]
* PARG (104999055): poly(ADP-ribose) glycohydrolase [K07759; EC 3.2.1.143]
* PNKP (104995736): bifunctional polynucleotide phosphatase/kinase [K08073; EC 3.1.3.32, 2.7.1.78]
* NEIL1 (104990975): endonuclease 8-like 1 isoform X1 [K10567; EC 3.2.2.-, 4.2.99.18]
* NEIL2 (104988814): endonuclease 8-like 2 [K10568; EC 3.2.2.-, 4.2.99.18]
* NEIL3 (104981041): endonuclease 8-like 3 [K10569; EC 3.2.2.-, 4.2.99.18]
* LIG1 (104995602): DNA ligase 1 isoform X1 [K10747; EC 6.5.1.1, 6.5.1.6, 6.5.1.7]
* RFC1 (104984005): replication factor C subunit 1 isoform X1 [K10754]
* RFC4 (104998628): replication factor C subunit 4 [K10755]
* RFC2 (104998896): replication factor C subunit 2 [K10755]
* RFC5 (104979998): replication factor C subunit 5 isoform X1 [K10756]
* RFC3 (104985670): replication factor C subunit 3 [K10756]
* APEX1 (104988203): DNA-(apurinic or apyrimidinic site) lyase [K10771; EC 3.1.11.2]
* NTHL1 (104984066): endonuclease III-like protein 1 [K10773; EC 3.2.2.-, 4.2.99.18]
* LIG3 (105004000): DNA ligase 3 [K10776; EC 6.5.1.1]
* PARP2 (104988226): poly [ADP-ribose] polymerase 2 [K10798, K28005; EC 2.4.2.-, 2.4.2.30]
* PARP4 (104996847): poly [ADP-ribose] polymerase 4 [K10798; EC 2.4.2.-]
* PARP3 (104997276): LOW QUALITY PROTEIN: poly [ADP-ribose] polymerase 3 [K10798; EC 2.4.2.-]
* SMUG1 (105001603): single-strand selective monofunctional uracil DNA glycosylase [K10800; EC 3.2.2.-]
* MBD4 (105004736): methyl-CpG-binding domain protein 4 isoform X1 [K10801; EC 3.2.2.-]
* 104981792: LOW QUALITY PROTEIN: high mobility group protein B1-like [K10802]
* HMGB1 (104985650): high mobility group protein B1 [K10802]
* XRCC1 (104997652): DNA repair protein XRCC1 isoform X1 [K10803]
* TDP1 (104992319): tyrosyl-DNA phosphodiesterase 1 [K10862; EC 3.1.4.-]
* APTX (104988714): aprataxin isoform X1 [K10863; EC 3.6.1.70, 3.6.1.71, 3.6.1.72]
* ADPRS (104989493): poly(ADP-ribose) glycohydrolase ARH3 [K11687; EC 3.2.1.143]
* TDG (104998310): G/T mismatch-specific thymine DNA glycosylase [K20813; EC 3.2.2.29]
* PARP1 (104997899): poly [ADP-ribose] polymerase 1 isoform X1 [K24070; EC 2.4.2.30]

This pathway is Base excision repair - Bison bison bison (American bison).
KEGG pathway bbis03410
Class: Genetic Information Processing > Replication and repair
